IMP biosynthesis via salvage pathway in Pseudobacteroides cellulosolvens ATCC 35603 = DSM 2933

Class: Purine metabolism. Proteins placed by automatic annotation (unreviewed entries).

Sub-pathway: IMP from hypoxanthine
Step 1 of 1: hypoxanthine phosphoribosyltransferase (EC 2.4.2.8). Genes: Bccel_3911 (A0A0L6JT92)
  IMP + diphosphate = hypoxanthine + 5-phospho-alpha-D-ribose 1-diphosphate [RHEA:17973]
  GMP + diphosphate = guanine + 5-phospho-alpha-D-ribose 1-diphosphate [RHEA:25424]
